Methylglyoxal Metabolism in Methylobacterium aquaticum MA 22A
Subsystem of EMBL GEMs Methylobacterium aquaticum MA 22A, a genome-scale metabolic model of Methylobacterium aquaticum MA 22A. It holds 5 reactions and 8 genes.
The model file names no subsystems; reactions are grouped by the subsystem or pathway that their identifiers have in BiGG, VMH, KEGG or MetaCyc, so a group may be only a fragment of its pathway.

reaction | equation | compartment | EC | gene rule | PMID
LCARR: Lacaldehyde reductase (R-propane-1,2-diol forming) | H+ + D-Lactaldehyde + NADH <-> (R)-Propane-1,2-diol + NAD+ | cytosol | 1.1.1.77 | - | -
MGSA: Methylglyoxal synthase | Dihydroxyacetone phosphate -> Methylglyoxal + Phosphate | cytosol | 4.2.3.3 | WP_060845283.1 (can also be spontaneous) | -
ALR2: Aldose reductase (methylglyoxal) | H+ + Methylglyoxal + NADPH -> Acetol + NADP+ | cytosol | 1.1.1.- | WP_060846627.1 or WP_060847399.1 or WP_060849105.1 or WP_060849897.1 | -
LGTHL: Lactoylglutathione lyase | Reduced glutathione + Methylglyoxal -> (R)-S-Lactoylglutathione | cytosol | 4.4.1.5 | WP_060845519.1 | -
GLYOX: Hydroxyacylglutathione hydrolase | H2O + (R)-S-Lactoylglutathione -> Reduced glutathione + H+ + D-Lactate | cytosol | 3.1.2.6 | WP_060847936.1 or WP_060850589.1 | -

Genes: WP_060846627.1, WP_060847399.1, WP_060849105.1, WP_060849897.1, WP_060847936.1, WP_060850589.1, WP_060845519.1, WP_060845283.1